Organism: Davidia involucrata
Source: MapMan bin assignment (PLAZA 5.0)

Genes assigned to this bin (1):
- Dinv41738

MapMan bin: Photosynthesis > photophosphorylation > chlororespiration > NADH dehydrogenase-like (NDH) complex > electron donor-binding subcomplex E > component NdhT
Identifier: 1.1.8.1.5.2
Parent bin: Photosynthesis > photophosphorylation > chlororespiration > NADH dehydrogenase-like (NDH) complex > electron donor-binding subcomplex E
